EMBL GEMs Kroppenstedtia eburnea DSM 45196: Exchange and demand reactions
Organism: Kroppenstedtia eburnea DSM 45196
177 reactions.

Boundary reactions, extracellular space, both ways: (S)-Propane-1,2-diol; D-Glucose; H2O; H+; 2 Hydroxymethyl phenol; 2-Phosphoglycolate; L-Leucine; 3'-AMP; 3'-cmp; 3'-GMP; 3-Methylbutanoic acid; L-alanine-D-glutamate-meso-2,6-diaminoheptanedioate; 3'-UMP; 4-Aminobenzoate; L-Alanine; Chloride; L-alanine-D-glutamate-meso-2,6-diaminoheptanedioate-D-alanine; 5-Methylthio-D-ribose; L-Arabinose; L Arabinitol; Acetoacetate; Acetaldehyde; N-Acetyl-D-glucosamine; Acetate; Choline; N-Acetylneuraminate; Phosphate; Riboflavin; Inosine; Ammonium; L-Malate; D-Alanyl-D-alanine; D-Alanine; L-Glutamine; L-Serine; L-Threonine; L-Arginine; AMP; Cys-Gly; Maltose; N-Acetyl-D-glucosamine(anhydrous)N-Acetylmuramic acid; D Arabinose; Fe3+; Arbutin; L-Lysine; L-Aspartate; Arsenite; Arsenate; Potassium; L-Proline; Cellobiose; Methanol; R R 2 3 Butanediol; Butanesulfonate; Butyrate (n-C4:0); Benzyl alcohol; Benzoate; Calcium; 1,5-Diaminopentane; Choline sulfate; Citrate; Magnesium; Mn2+; Co2+; Zinc; Succinate; Formate; Oxalate; CMP; CO2; L-Carnitine; Cytosine; Cu2+; O2; L-Glutamate; DAMP; Decanoate (n-C10:0); DCMP; DGMP; Deoxyribose; DTMP; D-Galacturonate; Ethanolamine; Ethanol; H2; Fe2+; Folate; L-Fucose; Fumarate; Sn-Glycero-3-phosphoethanolamine; Galactitol; D-Glucosamine; Reduced glutathione; D-Gluconate; D Gluconate; D-Glucuronate; Glycerol 3-phosphate; D-Glyceraldehyde; Glycine betaine; Glycerol; GMP; Guanosine; Oxidized glutathione; Hydrogen peroxide; Guanine; Hydrogen sulfide; Protoheme; L-Histidine; 4-Hydroxyphenylacetate; Hydroquinone; Hypoxanthine; Taurine; L-Idonate; L-Isoleucine; IMP; Myo-Inositol; Alpha L Arabinan; Lactose; L-Lactate; D-Malate; Maltoheptaose; Two linked disacharide pentapeptide murein units (uncrosslinked, middle of chain); Two disacharide linked murein units, pentapeptide crosslinked tetrapeptide (A2pm->D-ala) (middle of chain); Two disacharide linked murein units, pentapeptide corsslinked tripeptide (A2pm->A2pm) (middle of chain); Three linked disacharide pentapeptide murein units (uncrosslinked, middle of chain); Three disacharide linked murein units (pentapeptide crosslinked tetrapeptide (A2pm->D-ala) tetrapeptide corsslinked tetrapeptide (A2pm->D-ala)) (middle of chain); Two disacharide linked murein units, tetrapeptide corsslinked tetrapeptide (A2pm->D-ala) (middle of chain); Three disacharide linked murein units (tetrapeptide crosslinked tetrapeptide (A2pm->D-ala) & tetrapeptide corsslinked tetrapeptide (A2pm->D-ala)) (middle of chain); Two linked disacharide pentapeptide and tetrapeptide murein units (uncrosslinked, middle of chain); Two linked disacharide tetrapeptide murein units (uncrosslinked, middle of chain); Two linked disacharide tetrapeptide and tripeptide murein units (uncrosslinked, middle of chain); Two linked disacharide pentapeptide and tripeptide murein units (uncrosslinked, middle of chain); L-Methionine; L methionine R oxide; D-Mannitol; Undecaprenyl-diphospho-N-acetylmuramoyl-(N-acetylglucosamine)-L-ala-D-glu-meso-2,6-diaminopimeloyl-D-ala-D-ala; Undecaprenyl diphosphate; Methanesulfonate; Nitrite; UMP; Nitrate; Nitric oxide; Oxaloacetate; Octanoate (n-C8:0); Orotate; Phenylacetic acid; (R)-Pantothenate; Propionate (n-C3:0); Phenylpropanoate; L-Prolinylglycine.
Boundary reactions, extracellular space, both ways: Putrescine; Pyruvate; Sulfate; Urate; L-Valine; Raffinose; Spermidine; Urea; D-Ribose; Salmochelin-S4; Salicin; D-Sorbitol; Sulfur; Sucrose; L-tartrate; Thiamin; Toluene; Trehalose; Undecaprenyl phosphate; Uracil; Xanthine; Xanthosine 5'-phosphate; D-Xylose; L-Xylulose.
Boundary reactions, cytosol, leaves the system: P-Cresol; 5'-deoxyribose; Siroheme.